Isoleucine, leucine, valine biosynthesis in Haliovirga abyssi IC12

Genome GCF_030295325.1 (Fusobacteriota); 9 of 11 orthologous groups present.

- IlvB, Acetolactate synthase large subunit (COG0028; EC 2.2.1.6): RDY08_RS00770 (WP_307904538.1, 566 aa)
- IlvH, Acetolactate synthase small subunit (COG0440; EC 2.2.1.6): RDY08_RS00775 (WP_307904539.1, 162 aa)
- IlvC, Ketol-acid reductoisomerase (COG0059; EC 1.1.1.86): RDY08_RS00780 (WP_307904540.1, 330 aa)
- IlvD, Dihydroxyacid dehydratase (COG0129; EC 4.2.1.9): RDY08_RS05815 (WP_307903434.1, 553 aa)
- LeuA, Isopropylmalate synthase (COG0119; EC 2.3.3.13): RDY08_RS05865 (WP_307903443.1, 592 aa), RDY08_RS08830 (WP_307904011.1, 506 aa), RDY08_RS08885 (WP_307904021.1, 520 aa)
- LeuC, 3-isopropylmalate dehydratase large subunit (COG0065; EC 4.2.1.33): RDY08_RS08790 (WP_307904003.1, 431 aa)
- LeuD, 3-isopropylmalate dehydratase small subunit (COG0066; EC 4.2.1.33): RDY08_RS08785 (WP_307904002.1, 182 aa)
- IlvE, Branched-chain amino acid aminotransferase (COG0115; EC 2.6.1.42): RDY08_RS04350 (WP_307905207.1, 259 aa), RDY08_RS09350 (WP_307904137.1, 307 aa)
- AspB, Alanine aminotransferase (COG0436; EC 2.6.1.2): RDY08_RS01970 (WP_307904750.1, 382 aa), RDY08_RS03895 (WP_307905118.1, 411 aa), RDY08_RS06920 (WP_307903645.1, 385 aa), RDY08_RS10210 (WP_307904331.1, 384 aa)
Not found in this genome: IlvA (COG1171), TyrB (COG1448)
